Cationic antimicrobial peptide (CAMP) resistance - Candidatus Bandiella euplotis
KEGG pathway bwf01503
Organism: Candidatus Bandiella euplotis (Prokaryotes > Bacteria > Alphaproteobacteria > Bandiella)
Derived from the reference map by orthology, which does not show that the pathway is active here.
Only part of this genome's gene assignments is listed here.
Class: Human Diseases > Drug resistance: antimicrobial

Interactions and regulation (reference wiring, genes placed by orthology)
  Key: -> activation, -| inhibition, => induced expression, =| repressed expression, --- binding, -+- dissociation, ..> indirect effect, -/- lost interaction, ... state change.
  Bandiella_00538 [lpxA] -> KDO2-lipid A

Genes
  Bandiella_00538: Acyl-[acyl-carrier-protein]--UDP-N-acetylglucosamine O-acyltransferase [K00677; EC 2.3.1.129]
  Bandiella_01514: Phosphoethanolamine transferase EptA [K03760; EC 2.7.8.43]
  Bandiella_00924: Do family serine endopeptidase [K04771; EC 3.4.21.107]
